# Chemical carcinogenesis - receptor activation - Panthera pardus (leopard)
KEGG pathway ppad05207
Organism: Panthera pardus (leopard) (Eukaryotes > Animals > Mammals > Carnivora)
Genes are placed on KEGG's reference pathway by orthology. The organism may not use every step.
Class: Human Diseases > Cancer: overview

[Interactions and regulation (reference wiring, genes placed by orthology)]
- Nicotine activates CHRNA7, CHRNA4/CHRNB2, CHRNA3/CHRNB4 and CHRNA3/CHRNB2.
- CHRNA4/CHRNB2 activates JAK2.
- JAK2 activates STAT3.
- STAT3 induces expression of IKBKE and CCND1.
- CHRNA7 activates ARRB2/ARRB1 and JAK2.
- ARRB2/ARRB1 activates SRC.
- SRC activates RAF1.
- RAF1 activates RB1.
- RB1 has lost its interaction with E2F1.
- E2F1 induces expression of BIRC5, XIAP, CDC6 and CDC25A.
- 4-(N-Nitrosomethylamino)-1-(3-pyridyl)-1-butanone activates CHRNA7, CHRNA4/CHRNB2, CHRNA3/CHRNB4 and CHRNA3/CHRNB2.
- N'-Nitrosonornicotine activates CHRNA7, CHRNA4/CHRNB2, CHRNA3/CHRNB4 and CHRNA3/CHRNB2.
- Calcium cation activates PIK3CB group (PIK3CB, PIK3CD, PIK3CA, PIK3R2, PIK3R3, PIK3R1) and HRAS/KRAS/NRAS.
- PIK3CB group activates Phosphatidylinositol-3,4,5-trisphosphate.
- Phosphatidylinositol-3,4,5-trisphosphate activates AKT3/AKT2/AKT1.
- AKT3/AKT2/AKT1 activates MTOR, NFKB1/RELA and BIRC5.
- HRAS/KRAS/NRAS activates RAF1.
- RAF1 activates MAP2K1/MAP2K2 by phosphorylation.
- MAP2K1/MAP2K2 activates MAPK1/MAPK3 by phosphorylation.
- MAPK1/MAPK3 activates FOS, JUN, MYC and BCL2.
- Serotonin indirectly activates PRKCA/PRKCB/PRKCG.
- PRKCA/PRKCB/PRKCG activates RAF1.
- Bombesin indirectly activates PRKCA/PRKCB/PRKCG.
- L-Adrenaline activates ADRB1/ADRB2/ADRB3.
- ADRB1/ADRB2/ADRB3 activates 109253465 [GNAS]/109253466 [GNAS] and GNAI2/GNAI1/GNAI3.
- GNAI2/GNAI1/GNAI3 activates PIK3CB group.
- AKT3/AKT2/AKT1 inhibits BAD by phosphorylation.
- 109253465 [GNAS]/109253466 [GNAS] activates ADCY1 group (ADCY1, ADCY2, ADCY3, ADCY4, ADCY5, ADCY6, ADCY7, ADCY8, ADCY9).
- ADCY1 group activates 3',5'-Cyclic AMP.
- 3',5'-Cyclic AMP activates PRKACB/PRKACA.
- PRKACB/PRKACA activates CREB1 group (CREB1, ATF2, ATF4, CREB3L1, CREB3L3, CREB3L4, CREB3L2, CREB3, CREB5, ATF6B) by phosphorylation.
- L-Noradrenaline activates ADRB1/ADRB2/ADRB3.
- Nicotine activates ADRB1/ADRB2/ADRB3 and CHRNA9.
- CHRNA9 activates PIK3CB group.
- PIK3CB group activates RPS6KA2 group (RPS6KA2, RPS6KA6, RPS6KA3, RPS6KA1).
- AKT3/AKT2/AKT1 activates ESR1/ESR2 by phosphorylation.
- RPS6KA2 group activates ESR1/ESR2.
- 4-(N-Nitrosomethylamino)-1-(3-pyridyl)-1-butanone activates ADRB1/ADRB2/ADRB3 and CHRNA9.
- Bisphenol A activates ESR1/ESR2.
- ESR1/ESR2 activates SRC.
- SRC activates HRAS/KRAS/NRAS.
- MAPK1/MAPK3 activates ESR1/ESR2 by phosphorylation.
- Estradiol-17beta activates ESR1/ESR2.
- Bisphenol A activates EGFR.
- EGFR activates GRB2.
- GRB2 activates SOS1/SOS2.
- SOS1/SOS2 activates HRAS/KRAS/NRAS.
- The complex of VDR/FOS/JUN + ESR1/ESR2 induces expression of CHRNA9 and CCND3.
- Arsenite/Sodium arsenite activates EGFR.
- EGFR activates PIK3CB group.
- AKT3/AKT2/AKT1 indirectly activates MTOR.
- MTOR inhibits EIF4EBP1 by phosphorylation.
- MTOR activates RPS6KB2/RPS6KB1 by phosphorylation.
- Progesterone activates PAQR7/PAQR8/PAQR5, PGR and AR.
- PAQR7/PAQR8/PAQR5 activates PIK3CB group.
- Medroxyprogesterone acetate activates PAQR7/PAQR8/PAQR5, the complex of PGR + SRC, PGR and AR.
- The complex of PGR + SRC activates PIK3CB group and GRB2.
- PGR induces expression of CCND1, TNFSF11, STAT5A/109258541 [STAT5B], BCL6, KLF5, KLF4, WNT1, NOTCH2 and JAG1.
- ESR1/ESR2 induces expression of EGF, FGF4 group (FGF4, FGF3, FGF22, FGF16, FGF7, FGF9, FGF18, FGF8, FGF10, FGF6, FGF5, FGF17, FGF20) and DLL1/DLL3/DLL4.
- 2,3,7,8-Tetrachlorodibenzodioxin activates AHR/109258113 [AHR].
- Benzo[a]pyrene activates AHR/109258113 [AHR].
- Hexachlorobenzene activates AHR/109258113 [AHR].
- 3,3',4,4',5-Pentachlorobiphenyl activates AHR/109258113 [AHR].
- DDT activates NR1I3.
- The complex of AHR/109258113 [AHR] + ARNT induces expression of CYP1A1, CYP1B1, EPHX1 group (EPHX1, EPHX2, EPHX3, EPHX4), MGST2 group (MGST2, MGST1, GSTA4, GSTO2, GSTO1, MGST3, 109271753 [GST], 109271754 [GST], 109271755 [GST], 109271852 [GST], 109272003 [GST], 109277454 [GST], 109277455 [GST], 109277456 [GST], 109277457 [GST], 109277789 [GST]), 109264873 [UGT]/109278177 [UGT]/109278196 [UGT] and CYP2B6.
- Bis(2-ethylhexyl)phthalate activates PPARA.
- Di(2-ethylhexyl) adipate activates PPARA.
- Nafenopin activates PPARA.
- Clofibrate activates PPARA.
- Phenobarbital activates NR1I3.
- Gemfibrozil activates PPARA.
- Trichloroacetate activates PPARA.
- The complex of NR1I3 + RXRA/RXRB/RXRG induces expression of CYP2B6 and CYP1A1/CYP1A2.
- PPARA binds RXRA/RXRB/RXRG.

[Genes]
- 109264873: UDP-glucuronosyltransferase 1-3-like isoform X1 [K00699; EC 2.4.1.17]
- 109278177: UDP-glucuronosyltransferase 2A2 isoform X1 [K00699; EC 2.4.1.17]
- 109278196: UDP-glucuronosyltransferase 2C1-like isoform X1 [K00699; EC 2.4.1.17]
- MGST2 (109249523): microsomal glutathione S-transferase 2 [K00799; EC 2.5.1.18]
- MGST1 (109268670): microsomal glutathione S-transferase 1 isoform X1 [K00799; EC 2.5.1.18]
- 109271753: glutathione S-transferase A2 [K00799; EC 2.5.1.18]
- 109271754: glutathione S-transferase A4-like isoform X1 [K00799; EC 2.5.1.18]
- 109271755: glutathione S-transferase A2-like isoform X1 [K00799; EC 2.5.1.18]
- GSTA4 (109271756): glutathione S-transferase A4 [K00799; EC 2.5.1.18]
- 109271852: glutathione S-transferase Mu 4-like [K00799; EC 2.5.1.18]
- 109272003: glutathione S-transferase Mu 3 [K00799; EC 2.5.1.18]
- GSTO2 (109272865): glutathione S-transferase omega-2 isoform X1 [K00799; EC 2.5.1.18]
- GSTO1 (109272866): glutathione S-transferase omega-1 [K00799; EC 2.5.1.18]
- MGST3 (109276627): microsomal glutathione S-transferase 3 isoform X1 [K00799; EC 2.5.1.18]
- 109277454: glutathione S-transferase theta-1 isoform X1 [K00799; EC 2.5.1.18]
- 109277455: glutathione S-transferase theta-1-like [K00799; EC 2.5.1.18]
- 109277456: glutathione S-transferase theta-4-like [K00799; EC 2.5.1.18]
- 109277457: glutathione S-transferase theta-3-like isoform X1 [K00799; EC 2.5.1.18]
- 109277789: glutathione S-transferase theta-2B-like [K00799; EC 2.5.1.18]
- PIK3CB (109259912): phosphatidylinositol 4,5-bisphosphate 3-kinase catalytic subunit beta isoform [K00922; EC 2.7.1.153]
- PIK3CD (109274075): phosphatidylinositol 4,5-bisphosphate 3-kinase catalytic subunit delta isoform isoform X1 [K00922; EC 2.7.1.153]
- PIK3CA (109275159): phosphatidylinositol 4,5-bisphosphate 3-kinase catalytic subunit alpha isoform [K00922; EC 2.7.1.153]
- EPHX1 (109250808): microsomal epoxide hydrolase [K01253; EC 3.3.2.9]
- BAD (109246663): bcl2-associated agonist of cell death [K02158]
- BCL2 (109275625): apoptosis regulator Bcl-2 [K02161]
- CDC6 (109247444): cell division control protein 6 homolog [K02213]
- NFKB1 (109247385): nuclear factor NF-kappa-B p105 subunit isoform X1 [K02580]
- PIK3R2 (109247606): phosphatidylinositol 3-kinase regulatory subunit beta [K02649]
- PIK3R3 (109266953): phosphatidylinositol 3-kinase regulatory subunit gamma [K02649]
- PIK3R1 (109275060): phosphatidylinositol 3-kinase regulatory subunit alpha isoform X1 [K02649]
- PRKCA (109277056): protein kinase C alpha type isoform X1 [K02677; EC 2.7.11.13]
- HRAS (109259759): GTPase HRas [K02833]
- SOS1 (109265500): son of sevenless homolog 1 isoform X1 [K03099]
- SOS2 (109268505): son of sevenless homolog 2 isoform X1 [K03099]
- WNT1 (109249055): proto-oncogene Wnt-1 [K03209]
- HSP90AB1 (109271683): heat shock protein HSP 90-beta [K04079]
- HSP90AA1 (109274576): heat shock protein HSP 90-alpha [K04079]
- ADRB1 (109272931): beta-1 adrenergic receptor [K04141]
- ADRB2 (109275924): beta-2 adrenergic receptor isoform X1 [K04142]
- ADRB3 (109262316): adrenergic receptor beta-3 [K04143]
- CACNA1A (109254011): voltage-dependent calcium channel P/Q type alpha-1A [K04344]
- PRKACB (109246175): cAMP-dependent protein kinase catalytic subunit beta isoform X1 [K04345; EC 2.7.11.11]
- PRKACA (109253991): cAMP-dependent protein kinase catalytic subunit alpha isoform X1 [K04345; EC 2.7.11.11]
- EGF (109248153): pro-epidermal growth factor isoform X1 [K04357]
- FGF4 (109247037): fibroblast growth factor 4 [K04358]
- FGF3 (109247038): fibroblast growth factor 3 [K04358]
- FGF22 (109257669): fibroblast growth factor 22 [K04358]
- FGF16 (109258958): fibroblast growth factor 16 [K04358]
- FGF7 (109263014): fibroblast growth factor 7 isoform X1 [K04358]
- FGF9 (109266172): fibroblast growth factor 9 [K04358]
- FGF18 (109267492): fibroblast growth factor 18 isoform X1 [K04358]
- FGF8 (109273012): fibroblast growth factor 8 isoform X1 [K04358]
- FGF10 (109275883): fibroblast growth factor 10 [K04358]
- FGF6 (109276373): fibroblast growth factor 6 [K04358]
- FGF5 (109277040): fibroblast growth factor 5 isoform X1 [K04358]
- FGF17 (109277365): fibroblast growth factor 17 isoform X1 [K04358]
- FGF20 (109277393): fibroblast growth factor 20 [K04358]
- EGFR (109267979): epidermal growth factor receptor isoform X1 [K04361; EC 2.7.10.1]
- GRB2 (109276940): growth factor receptor-bound protein 2 [K04364]
- RAF1 (109257492): RAF proto-oncogene serine/threonine-protein kinase isoform X1 [K04366; EC 2.7.11.1]
- MAP2K1 (109262816): dual specificity mitogen-activated protein kinase kinase 1 isoform X1 [K04368; EC 2.7.12.2]
- MAP2K2 (109255967): dual specificity mitogen-activated protein kinase kinase 2 isoform X1 [K04369; EC 2.7.12.2]
- MAPK1 (109259699): mitogen-activated protein kinase 1 [K04371; EC 2.7.11.24]
- MAPK3 (109261343): mitogen-activated protein kinase 3 [K04371; EC 2.7.11.24]
- RPS6KA2 (109245416): ribosomal protein S6 kinase alpha-2 isoform X1 [K04373; EC 2.7.11.1]
- RPS6KA6 (109255071): ribosomal protein S6 kinase alpha-6 isoform X1 [K04373; EC 2.7.11.1]
- RPS6KA3 (109256386): ribosomal protein S6 kinase alpha-3 isoform X1 [K04373; EC 2.7.11.1]
- RPS6KA1 (109256781): ribosomal protein S6 kinase alpha-1 isoform X1 [K04373; EC 2.7.11.1]
- ATF4 (109265586): cyclic AMP-dependent transcription factor ATF-4 [K04374]
- MYC (109273136): myc proto-oncogene protein [K04377]
- FOS (109253856): proto-oncogene c-Fos [K04379]
- ARRB2 (109246096): beta-arrestin-2 [K04439]
- ARRB1 (109267207): beta-arrestin-1 isoform X1 [K04439]
- JAK2 (109275494): tyrosine-protein kinase JAK2 isoform X1 [K04447; EC 2.7.10.2]
- JUN (109266785): transcription factor AP-1 [K04448]
- ATF2 (109273371): cyclic AMP-dependent transcription factor ATF-2 isoform X1 [K04450]
- AKT3 (109251379): RAC-gamma serine/threonine-protein kinase isoform X1 [K04456; EC 2.7.11.1]
- AKT2 (109256570): RAC-beta serine/threonine-protein kinase [K04456; EC 2.7.11.1]
- AKT1 (109257810): RAC-alpha serine/threonine-protein kinase isoform X1 [K04456; EC 2.7.11.1]
- CCND1 (109246902): G1/S-specific cyclin-D1 [K04503]
- GNAI2 (109247840): guanine nucleotide-binding protein G(i) subunit alpha-2 [K04630]
- GNAI1 (109268145): guanine nucleotide-binding protein G(i) subunit alpha-1 [K04630]
- GNAI3 (109272000): guanine nucleotide-binding protein G(k) subunit alpha [K04630]
- 109253465: guanine nucleotide-binding protein G(s) subunit alpha [K04632]
- 109253466: guanine nucleotide-binding protein G(s) subunit alpha [K04632]
- RPS6KB2 (109246850): ribosomal protein S6 kinase beta-2 isoform X1 [K04688; EC 2.7.11.1]
- RPS6KB1 (109256121): ribosomal protein S6 kinase beta-1 isoform X1 [K04688; EC 2.7.11.1]
- STAT3 (109258518): signal transducer and activator of transcription 3 isoform X1 [K04692]
- XIAP (109250719): E3 ubiquitin-protein ligase XIAP [K04725; EC 2.3.2.27]
- RELA (109246747): transcription factor p65 isoform X1 [K04735]
- CHRNA3 (109273600): nicotinic acetylcholine receptor alpha-3 [K04805]
- CHRNA4 (109253413): nicotinic acetylcholine receptor alpha-4 [K04806]
- CHRNA7 (109258939): nicotinic acetylcholine receptor alpha-7 [K04809]
- CHRNA9 (109245980): nicotinic acetylcholine receptor alpha-9 [K04810]
- CHRNB2 (109256355): nicotinic acetylcholine receptor beta-2 [K04813]
- CHRNB4 (109273601): nicotinic acetylcholine receptor beta-4 [K04815]
- CACNA1B (109260261): voltage-dependent calcium channel N type alpha-1B [K04849]
- CACNA1C (109276255): voltage-dependent L-type calcium channel subunit alpha-1C isoform X1 [K04850]
- CACNA1D (109247930): voltage-dependent L-type calcium channel subunit alpha-1D isoform X1 [K04851]
- CACNA1F (109248097): voltage-dependent L-type calcium channel subunit alpha-1F isoform X1 [K04853]
- CACNA1S (109256096): voltage-dependent L-type calcium channel subunit alpha-1S [K04857]
- VEGFA (109271390): vascular endothelial growth factor A [K05448]
- TNFSF11 (109265885): tumor necrosis factor ligand superfamily member 11 [K05473]
- SRC (109272472): proto-oncogene tyrosine-protein kinase Src isoform X1 [K05704; EC 2.7.10.2]
- CREB1 (109265159): cyclic AMP-responsive element-binding protein 1 isoform X1 [K05870]
- DLL1 (109245470): delta [K06051]
- DLL3 (109256657): delta [K06051]
- DLL4 (109263136): delta [K06051]
- JAG1 (109274705): jagged-1 [K06052]
- RB1 (109265951): retinoblastoma-associated protein isoform X1 [K06618]
- CDC25A (109247747): M-phase inducer phosphatase 1 isoform X1 [K06645; EC 3.1.3.48]
- MTOR (109274103): serine/threonine-protein kinase mTOR [K07203; EC 2.7.11.1]
- EIF4EBP1 (109262313): eukaryotic translation initiation factor 4E-binding protein 1 isoform X1 [K07205]
- IKBKE (109257640): inhibitor of nuclear factor kappa-B kinase subunit epsilon isoform X1 [K07211; EC 2.7.11.10]
- PPARA (109265727): peroxisome proliferator-activated receptor alpha [K07294]
- CYP1A1 (109262691): cytochrome P450 family 1 subfamily A1 [K07408; EC 1.14.14.1]
- CYP1A2 (109262688): cytochrome P450 family 1 subfamily A2 [K07409; EC 1.14.14.1]
- CYP1B1 (109265731): cytochrome P450 family 1 subfamily B1 [K07410; EC 1.14.14.1]
- CYP2B6 (109261476): cytochrome P450 family 2 subfamily B [K07412; EC 1.14.14.1]
- KRAS (109268745): GTPase KRas isoform X1 [K07827]
- NRAS (109272105): GTPase NRas [K07828]
- ADCY1 (109267948): adenylate cyclase type 1 [K08041; EC 4.6.1.1]
- ADCY2 (109267830): adenylate cyclase type 2 isoform X1 [K08042; EC 4.6.1.1]
- ADCY3 (109267527): adenylate cyclase type 3 isoform X1 [K08043; EC 4.6.1.1]
- ADCY4 (109254969): adenylate cyclase type 4 isoform X1 [K08044; EC 4.6.1.1]
- ADCY5 (109266493): adenylate cyclase type 5 isoform X1 [K08045; EC 4.6.1.1]
- ADCY6 (109249043): adenylate cyclase type 6 [K08046; EC 4.6.1.1]
- ADCY7 (109270953): adenylate cyclase type 7 isoform X1 [K08047; EC 4.6.1.1]
- ADCY8 (109273118): adenylate cyclase type 8 isoform X1 [K08048; EC 4.6.1.1]
- ADCY9 (109278247): adenylate cyclase type 9 [K08049; EC 4.6.1.1]
- RXRA (109258269): retinoic acid receptor RXR-alpha isoform X1 [K08524]
- RXRB (109271425): retinoic acid receptor RXR-beta isoform X1 [K08525]
- RXRG (109276632): retinoic acid receptor RXR-gamma isoform X1 [K08526]
- VDR (109249026): vitamin D3 receptor [K08539]
- NR1I3 (109257291): constitutive androstane receptor [K08541]
- ESR1 (109256413): estrogen receptor alpha [K08550]
- ESR2 (109268341): estrogen receptor beta [K08551]
- PGR (109267385): progesterone receptor [K08556]
- AR (109254579): androgen receptor isoform X1 [K08557]
- EPHX2 (109262341): bifunctional epoxide hydrolase 2 isoform X1 [K08726; EC 3.3.2.10, 3.1.3.76]
- BIRC5 (109276862): baculoviral IAP repeat-containing protein 5 isoform X1 [K08731]
- CREB5 (109263891): cyclic AMP-responsive element-binding protein 5 isoform X1 [K09047]
- CREB3L1 (109245089): cyclic AMP-responsive element-binding protein 3-like protein 1 [K09048]
- CREB3L3 (109255940): cyclic AMP-responsive element-binding protein 3-like protein 3 isoform X1 [K09048]
- CREB3L4 (109256215): cyclic AMP-responsive element-binding protein 3-like protein 4 isoform X1 [K09048]
- CREB3L2 (109269067): cyclic AMP-responsive element-binding protein 3-like protein 2 isoform X1 [K09048]
- CREB3 (109270166): cyclic AMP-responsive element-binding protein 3 [K09048]
- ATF6B (109260558): cyclic AMP-dependent transcription factor ATF-6 beta isoform X1 [K09049]
- 109258113: aryl hydrocarbon receptor [K09093]
- AHR (109263785): aryl hydrocarbon receptor [K09093]
- ARNT (109257022): aryl hydrocarbon receptor nuclear translocator [K09097]
- KLF5 (109264231): krueppel-like factor 5 [K09206]
- HSP90B1 (109265429): endoplasmin [K09487]
- CCND3 (109271613): G1/S-specific cyclin-D3 isoform X1 [K10152]
- STAT5A (109258519): signal transducer and activator of transcription 5A [K11223]
- 109258541: signal transducer and activator of transcription 5B [K11224]
- KPNB1 (109247376): importin subunit beta-1 [K14293]
- KPNA5 (109248456): importin subunit alpha-6/7 [K15042]
- KPNA6 (109255278): importin subunit alpha-6/7 [K15042]
- KPNA7 (109251228): importin subunit alpha-1/8 [K15043]
- KPNA2 (109277072): importin subunit alpha-1/8 [K15043]
- BCL6 (109275292): B-cell lymphoma 6 protein isoform X1 [K15618]
- PTGES3 (109270346): cytosolic prostaglandin-E synthase [K15730; EC 5.3.99.3]
- E2F1 (109272548): transcription factor E2F1 isoform X1 [K17454]
- AIPL1 (109246037): AH receptor-interacting protein [K17767]
- AIP (109246860): AH receptor-interacting protein [K17767]
- KLF4 (109270012): krueppel-like factor 4 [K17846]
- FGF2 (109246691): fibroblast growth factor 2 [K18497]
- PRKCB (109255537): protein kinase C beta type isoform X1 [K19662; EC 2.7.11.13]
- PRKCG (109259277): protein kinase C gamma type isoform X1 [K19663; EC 2.7.11.13]
- NOTCH2 (109272166): Notch 2 [K20994]
- EPHX3 (109247513): epoxide hydrolase 3 [K22368; EC 3.3.2.10]
- EPHX4 (109246271): epoxide hydrolase 4 [K22369; EC 3.3.-.-]
- KPNA4 (109262069): importin subunit alpha-4/3 [K23583]
- KPNA3 (109265971): importin subunit alpha-4/3 [K23583]
- KPNA1 (109266476): importin subunit alpha-5 [K23940]
- PAQR7 (109274342): membrane progestin receptor alpha [K25039]
- PAQR8 (109271746): membrane progestin receptor beta [K25040]
- PAQR5 (109262770): membrane progestin receptor gamma [K25041]
